# RNA biosynthesis > organelle machinery > RNA polymerase activities > plastid-encoded RNA polymerase (PEP) complex > essential co-factor components > component PAP9/FSD2

Organism: Pisum sativum
Source: MapMan bin assignment (PLAZA 5.0)

Genes assigned to this bin (1):
- Psat6g049640

Identifier: 15.6.1.2.2.9
Parent bin: RNA biosynthesis > organelle machinery > RNA polymerase activities > plastid-encoded RNA polymerase (PEP) complex > essential co-factor components
